Organism: Beta vulgaris

Inferred computationally, by protein orthology, from the curated rice pathway; names of forms and residue numbers follow that pathway's proteins.

Steps:

Reaction 1: 2-hydroxyformononetin+NADPH->(-)-vestitone+NADP+
Inputs: 2-hydroxyformononetin + NADPH + H+
Outputs: (-)-vestitone + NADP+
Takes place in: cytosol
Catalyst: LOC104904332, 2'-hydroxyisoflavone reductase activity (EC 1.3.1.45)

Genes (1): LOC104904332

Pathway: Medicarpin biosynthesis
Plant Reactome R-BVU-1119453; GO: flavonoid phytoalexin biosynthetic process (GO:0009716)

Parent pathway: Secondary metabolism